A KEGG organism pathway
Organism: Vicugna pacos (alpaca) (Eukaryotes > Animals > Mammals > Artiodactyla)
Derived from the reference map by orthology, which does not show that the pathway is active here.

[Genes]
- CSNK2B (102545353): casein kinase II subunit beta [K03115]
- CSNK2A1 (102534979): LOW QUALITY PROTEIN: casein kinase II subunit alpha [K03097; EC 2.7.11.1]
- CSNK2A2 (102544451): casein kinase II subunit alpha' [K03097; EC 2.7.11.1]
- NOL6 (102528586): LOW QUALITY PROTEIN: nucleolar protein 6 [K14544]
- RRP7A (102543387): ribosomal RNA-processing protein 7 homolog A [K14545]
- WDR43 (102533372): LOW QUALITY PROTEIN: WD repeat-containing protein 43 [K14546]
- UTP4 (102541306): U3 small nucleolar RNA-associated protein 4 homolog [K14548]
- UTP15 (102541008): U3 small nucleolar RNA-associated protein 15 homolog [K14549]
- HEATR1 (102545872): HEAT repeat-containing protein 1 isoform X1 [K14550]
- WDR75 (102535425): WD repeat-containing protein 75 isoform X2 [K14552]
- UTP18 (102541301): U3 small nucleolar RNA-associated protein 18 homolog isoform X1 [K14553]
- WDR36 (102531525): WD repeat-containing protein 36 [K14554]
- TBL3 (102545198): transducin beta-like protein 3 isoform X1 [K14555]
- WDR3 (102527114): WD repeat-containing protein 3 [K14556]
- UTP6 (102536756): U3 small nucleolar RNA-associated protein 6 homolog isoform X1 [K14557]
- PWP2 (102530366): periodic tryptophan protein 2 homolog isoform X1 [K14558]
- MPHOSPH10 (102527686): U3 small nucleolar ribonucleoprotein protein MPP10 [K14559]
- IMP3 (102534424): U3 small nucleolar ribonucleoprotein protein IMP3 [K14560]
- IMP4 (102526314): U3 small nucleolar ribonucleoprotein protein IMP4 [K14561]
- TCOF1 (102542959): LOW QUALITY PROTEIN: treacle protein [K14562]
- FBLL1 (102538203): rRNA/tRNA 2'-O-methyltransferase fibrillarin-like protein 1 [K14563; EC 2.1.1.-]
- FBL (102526085): rRNA 2'-O-methyltransferase fibrillarin [K14563; EC 2.1.1.-]
- NOP56 (102538159): nucleolar protein 56 [K14564]
- NOP58 (102545130): nucleolar protein 58 isoform X1 [K14565]
- SNU13 (102532447): NHP2-like protein 1 [K12845]
- DKC1 (102544935): H/ACA ribonucleoprotein complex subunit DKC1 isoform X1 [K11131; EC 5.4.99.-]
- NHP2 (102526226): H/ACA ribonucleoprotein complex subunit 2 [K11129]
- GAR1 (102538271): H/ACA ribonucleoprotein complex subunit 1 isoform X1 [K11128]
- NOP10 (102532754): H/ACA ribonucleoprotein complex subunit 3 [K11130]
- FCF1 (102529948): rRNA-processing protein FCF1 homolog isoform X1 [K14566]
- UTP14A (102544855): U3 small nucleolar RNA-associated protein 14 homolog A [K14567]
- DROSHA (102533885): ribonuclease 3 isoform X4 [K03685; EC 3.1.26.3]
- EMG1 (102533764): ribosomal RNA small subunit methyltransferase NEP1 isoform X1 [K14568; EC 2.1.1.260]
- BMS1 (102543364): ribosome biogenesis protein BMS1 homolog [K14569]
- NAT10 (102545605): RNA cytidine acetyltransferase [K14521; EC 2.3.1.-]
- RCL1 (102544247): RNA 3'-terminal phosphate cyclase-like protein isoform X6 [K11108]
- POP1 (102534791): ribonucleases P/MRP protein subunit POP1 [K01164; EC 3.1.26.5]
- RPP38 (102529968): ribonuclease P protein subunit p38 [K14523; EC 3.1.26.5]
- POP4 (102528129): ribonuclease P protein subunit p29 [K03538; EC 3.1.26.5]
- POP5 (102526367): ribonuclease P/MRP protein subunit POP5 isoform X1 [K03537; EC 3.1.26.5]
- RPP25L (102545364): ribonuclease P protein subunit p25-like protein [K14525; EC 3.1.26.5]
- RPP25 (102532287): ribonuclease P protein subunit p25 [K14525; EC 3.1.26.5]
- POP7 (102535078): ribonuclease P protein subunit p20 isoform X1 [K14527; EC 3.1.26.5]
- 102531346: LOW QUALITY PROTEIN: ribonuclease P protein subunit p20-like [K14527; EC 3.1.26.5]
- RPP30 (102526893): ribonuclease P protein subunit p30 [K03539; EC 3.1.26.5]
- RPP40 (102533880): ribonuclease P protein subunit p40 isoform X1 [K14530; EC 3.1.26.5]
- REXO1 (102544951): RNA exonuclease 1 homolog [K14570; EC 3.1.-.-]
- REXO5 (102536374): RNA exonuclease 5 isoform X1 [K14570; EC 3.1.-.-]
- REXO2 (102527401): oligoribonuclease, mitochondrial isoform X1 [K13288; EC 3.1.-.-]
- XRN1 (102526352): 5'-3' exoribonuclease 1 isoform X3 [K12618; EC 3.1.13.-]
- XRN2 (102544946): 5'-3' exoribonuclease 2 [K12619; EC 3.1.13.-]
- GTPBP4 (102541278): nucleolar GTP-binding protein 1 isoform X1 [K06943]
- GNL2 (102537419): nucleolar GTP-binding protein 2 isoform X1 [K14537]
- GNL3L (102526009): guanine nucleotide-binding protein-like 3-like protein [K14538]
- GNL3 (102527087): guanine nucleotide-binding protein-like 3 [K14538]
- NVL (102530503): nuclear valosin-containing protein-like isoform X1 [K14571]
- MDN1 (102526502): midasin isoform X2 [K14572]
- RBM28 (102536719): RNA-binding protein 28 [K14573]
- NOB1 (102530966): RNA-binding protein NOB1 [K11883]
- RAN (102538429): GTP-binding nuclear protein Ran [K07936]
- 102545205: LOW QUALITY PROTEIN: GTP-binding nuclear protein Ran-like [K07936]
- 116282961: GTP-binding nuclear protein Ran-like [K07936]
- XPO1 (102530690): exportin-1 isoform X1 [K14290]
- NMD3 (102528329): 60S ribosomal export protein NMD3 isoform X1 [K07562]
- NXF1 (102535701): nuclear RNA export factor 1 [K14284]
- NXT1 (102545717): NTF2-related export protein 1 [K14285]
- NXT2 (102525841): NTF2-related export protein 2 isoform X2 [K14285]
- EIF6 (102538231): eukaryotic translation initiation factor 6 [K03264]
- SBDS (102537536): ribosome maturation protein SBDS [K14574]
- EFL1 (102533878): elongation factor-like GTPase 1 [K14536; EC 3.6.5.-]
- LSG1 (102541441): large subunit GTPase 1 homolog [K14539; EC 3.6.1.-]
- AFG2A (102535628): ATPase family protein 2 homolog isoform X1 [K14575]
- AK6 (102534628): adenylate kinase isoenzyme 6 isoform X1 [K18532; EC 2.7.4.3]
- RIOK1 (102532483): serine/threonine-protein kinase RIO1 isoform X1 [K07178; EC 2.7.11.1]
- RIOK2 (102541500): serine/threonine-protein kinase RIO2 isoform X1 [K07179; EC 2.7.11.1]
- 116278557: 5.8S ribosomal RNA [K01986]
- 116283634: small nucleolar RNA U3 [K14483]
- 116283624: small nucleolar RNA U3 [K14483]
- 116278559: small nucleolar RNA U3 [K14483]

The pathway described above: Ribosome biogenesis in eukaryotes - Vicugna pacos (alpaca)
KEGG pathway vpc03008
Class: Genetic Information Processing > Translation

Ribosomes are the cellular factories responsible for making proteins. In eukaryotes, ribosome biogenesis involves the production and correct assembly of four rRNAs and about 80 ribosomal proteins. It requires hundreds of factors not present in the mature particle. In the absence of these proteins, ribosome biogenesis is stalled and cell growth is terminated even under optimal growth conditions. The primary pre-rRNA transcript is assembled into the 90S pre-ribosome, which contains both 40S and 60S assembly factors. Within this complex, the pre-rRNA is cleaved. pre-60S ribosomes are subjected to several sequential processing steps in the nucleoplasm involving numerous assembly intermediates before it is exported to the cytoplasm and matured into the 60S ribosomal subunit. The pre-40S ribosome is matured to the small ribosomal subunit in the cytoplasm by cleavage.

[Related pathways]
- Ribosome
